Membrane bioenergetics in Agreia bicolorata VKM Ac 1804
Subsystem of EMBL GEMs Agreia bicolorata VKM Ac 1804, a genome-scale metabolic model of Agreia bicolorata VKM Ac 1804. It holds 3 reactions and 1 gene.
The model file names no subsystems; reactions are grouped by the subsystem or pathway that their identifiers have in BiGG, VMH, KEGG or MetaCyc, so a group may be only a fragment of its pathway.

- FMN + H+ + NADPH → NADP+ + Flavin mononucleotide reduced in the cytosol. FMN reductase  NADPH dependent, no gene assigned.
- 2 H+ [cytosol] + 0.5 O2 [cytosol] + Menaquinol 7 [cytosol] → H2O [cytosol] + 2 H+ [extracellular space] + Menaquinone 7 [cytosol]. Menaquinol oxidase  71 protons, no gene assigned.
- H+ + NADH + Menaquinone 7 → NAD+ + Menaquinol 7 in the cytosol. NADH dehydrogenase  Menaquinone 7  no proton, encoded by WP_044439053.1.